# Nucleotide metabolism > deoxynucleotides > biosynthesis > ribonucleoside-diphosphate reductase heterodimer

Organism: Aegilops tauschii
Source: MapMan bin assignment (PLAZA 5.0)

Nucleotide metabolism > deoxynucleotides > biosynthesis > ribonucleoside-diphosphate reductase heterodimer > small subunit (1):
AET7Gv20518400

Identifier: 6.3.1.1
Parent bin: Nucleotide metabolism > deoxynucleotides > biosynthesis
Child terms with annotated genes: Nucleotide metabolism > deoxynucleotides > biosynthesis > ribonucleoside-diphosphate reductase heterodimer > small subunit (1)
